Xylan degradation in Micromonospora krabiensis

Class: Glycan degradation. Proteins placed by automatic annotation (unreviewed entries).

Other members. Genes: GA0070620_0783 (A0A1C3MYC1)
